Organism: Sylvia atricapilla. Proteins placed by automatic annotation (unreviewed entries).

Sub-pathway: FAD from FMN
Step 1 of 1: FAD synthase (EC 2.7.7.2). Genes: Flad1 (SYLATR_R08482, A0A7K7E529)
  FMN + ATP + H(+) = FAD + diphosphate [RHEA:17237]

Pathway: FAD biosynthesis (cofactor biosynthesis) in Sylvia atricapilla.
